Organism: Larkinella punicea. Proteins placed by automatic annotation (unreviewed entries).

Sub-pathway: GDP-L-fucose from GDP-alpha-D-mannose
Step 2 of 2: GDP-L-fucose synthase (EC 1.1.1.271). Genes: fcl (DUE52_03510, A0A368JXG7)
  GDP-beta-L-fucose + NADP(+) = GDP-4-dehydro-alpha-D-rhamnose + NADPH + H(+) [RHEA:18885]

Pathway: GDP-L-fucose biosynthesis via de novo pathway (nucleotide-sugar biosynthesis) in Larkinella punicea.
